Fatty acid activation in Mariniphaga anaerophila DSM 26910
Subsystem of EMBL GEMs Mariniphaga anaerophila DSM 26910, a genome-scale metabolic model of Mariniphaga anaerophila DSM 26910. It holds 3 reactions and 3 genes.
The model file names no subsystems; reactions are grouped by the subsystem or pathway that their identifiers have in BiGG, VMH, KEGG or MetaCyc, so a group may be only a fragment of its pathway.

reaction | equation | compartment | EC | gene rule | PMID
Fatty acid  CoA ligase  hexadecanoate | ATP + CoA + Hexadecanoate (n-C16:0) => AMP + Palmitoyl-CoA (n-C16:0CoA) + Diphosphate | cytosol | 6.2.1.3 | WP_073000569.1 or WP_073002045.1 or WP_073002834.1 | -
Fatty acid  CoA ligase  hexadecenoate | ATP + CoA + Hexadecenoate (n-C16:1) => AMP + Hexadecenoyl-CoA (n-C16:1CoA) + Diphosphate | cytosol | - | WP_073000569.1 or WP_073002045.1 | -
Fatty acid  CoA ligase  octadecenoate | ATP + CoA + Octadecenoate (n-C18:1) => AMP + Octadecenoyl-CoA (n-C18:1CoA) + Diphosphate | cytosol | - | WP_073000569.1 or WP_073002045.1 | -